Organism: Paucilactobacillus suebicus DSM 5007 = KCTC 3549. Proteins placed by automatic annotation (unreviewed entries).

Sub-pathway: L-cysteine from L-serine
Step 1 of 2: serine O-acetyltransferase (EC 2.3.1.30). Genes: FD16_GL000910 (A0A0R1W6P9)
  L-serine + acetyl-CoA = O-acetyl-L-serine + CoA [RHEA:24560]

Pathway: L-cysteine biosynthesis (amino-acid biosynthesis) in Paucilactobacillus suebicus DSM 5007 = KCTC 3549.
